Solute transport > carrier-mediated transport > maltose transporter (MEX)
Vaccinium macrocarpon, MapMan bin assignment (PLAZA 5.0)

Identifier: 24.2.14
Parent bin: Solute transport > carrier-mediated transport

Genes assigned to this bin (1):
- vmacro22188
